Spodoptera exigua MNPV
======================

Carbohydrate-active enzymes of this genome, by CAZy family (locus or protein name [GenBank protein]).
Taxonomy ID: 10454
Lineage: Viruses; dsDNA viruses, no RNA stage; Baculoviridae; Alphabaculovirus
Glycoside Hydrolases (GH) in 1 proteins; GlycosylTransferases (GT) in 2 proteins; Carbohydrate-Binding Modules (CBM) in 4 proteins

GH18
  ORF19 [AAF33549.1]
GT1
  ORF27 [AAF33557.1]
GT8
  ORF56 [AAF33586.1]
CBM14
  ORF134 [AAF33663.1]
  ORF68 [AAF33598.1]
  ORF77 [AAF33606.1]
CBM33
  ORF25 [AAF33555.1]